EMBL GEMs Pediococcus ethanolidurans DSM 22301: Murein Recycling
Organism: Pediococcus ethanolidurans DSM 22301
3 reactions.
The model file names no subsystems; reactions are grouped by the subsystem or pathway that their identifiers have in BiGG, VMH, KEGG or MetaCyc, so a group may be only a fragment of its pathway.

- H2O + Two disacharide linked murein units, tetrapeptide corsslinked tetrapeptide (A2pm->D-ala) (middle of chain) -> Two linked disacharide tetrapeptide murein units (uncrosslinked, middle of chain) in the periplasm. Murein D,D-endopeptidase (murein4px4p) (periplasm), no gene assigned.
- Two linked disacharide tetrapeptide murein units (uncrosslinked, middle of chain) -> 2 N-Acetyl-D-glucosamine(anhydrous)N-Acetylmuramyl-tetrapeptide in the periplasm. Murein lytic transglycosylase (murein4p4p) (periplasm), no gene assigned.
- N-Acetyl-D-glucosamine(anhydrous)N-Acetylmuramyl-tetrapeptide + H2O -> L-alanine-D-glutamate-meso-2,6-diaminoheptanedioate-D-alanine + N-Acetyl-D-glucosamine(anhydrous)N-Acetylmuramic acid in the periplasm. N-Acetyl-D-glucosamine(anhydrous)N-Acetylmuramyl-tetrapeptide amidase (periplasm), no gene assigned.